Pyridoxal 5'-phosphate salvage in Novosphingobium sediminis

Class: Cofactor metabolism. Proteins placed by automatic annotation (unreviewed entries).

Sub-pathway: pyridoxal 5'-phosphate from pyridoxine 5'-phosphate
Step 1 of 1: pyridoxal 5'-phosphate synthase (EC 1.4.3.5). Genes: pdxH (NSE01_20370, A0A512AKG6)
  pyridoxine 5'-phosphate + O2 = pyridoxal 5'-phosphate + H2O2 [RHEA:15149]
  pyridoxamine 5'-phosphate + O2 + H2O = pyridoxal 5'-phosphate + H2O2 + NH4(+) [RHEA:15817]
